Fatty acid biosynthesis in Pontimonas salivibrio

Class: Lipid metabolism. Proteins placed by automatic annotation (unreviewed entries).

Member: beta-ketoacyl-[acyl-carrier-protein] synthase III (EC 2.3.1.180). Genes: fabH (C3B54_11899, A0A2L2BQH7)
  malonyl-[ACP] + acetyl-CoA + H(+) = 3-oxobutanoyl-[ACP] + CO2 + CoA [RHEA:12080]
Member: beta-ketoacyl-[acyl-carrier-protein] synthase I (EC 2.3.1.41); beta-ketoacyl-[acyl-carrier-protein] synthase II (EC 2.3.1.179). Genes: C3B54_11897 (A0A2L2BQB5)
  a fatty acyl-[ACP] + malonyl-[ACP] + H(+) = a 3-oxoacyl-[ACP] + holo-[ACP] + CO2 [RHEA:22836]
  (9Z)-hexadecenoyl-[ACP] + malonyl-[ACP] + H(+) = 3-oxo-(11Z)-octadecenoyl-[ACP] + holo-[ACP] + CO2 [RHEA:55040]
Other members. Genes: acpP (C3B54_11898, A0A2L2BQC9)
